Pathway: Vitamin B6 metabolism - Alternaria dauci
KEGG pathway adac00750
Organism: Alternaria dauci (Eukaryotes > Fungi > Ascomycetes > Dothideomycetes)
Genes are placed on KEGG's reference pathway by orthology. The organism may not use every step.
Class: Metabolism > Metabolism of cofactors and vitamins

Reactions:
  2-Oxo-3-hydroxy-4-phosphobutanoate <=> O-Phospho-4-hydroxy-L-threonine. O-Phospho-4-hydroxy-L-threonine + 2-Oxoglutarate <=> 2-Oxo-3-hydroxy-4-phosphobutanoate + L-Glutamate (R05085, EC 2.6.1.52). Catalysed by phosphoserine aminotransferase: ACET3X_006046 (96086368).
  Pyridoxine phosphate => Pyridoxal phosphate. Pyridoxine phosphate + Oxygen <=> Hydrogen peroxide + Pyridoxal phosphate (R00278, EC 1.4.3.5). Catalysed by pyridoxamine 5'-phosphate oxidase: ACET3X_002801 (96083123), ACET3X_003032 (96083354).
  D-Ribose 5-phosphate + D-Glyceraldehyde 3-phosphate + L-Glutamine => Pyridoxal phosphate. D-Ribose 5-phosphate + D-Glyceraldehyde 3-phosphate + L-Glutamine <=> Pyridoxal phosphate + L-Glutamate + 3 H2O + Orthophosphate (R10089, EC 4.3.3.6). Catalysed by pyridoxal 5'-phosphate synthase pdxS subunit: ACET3X_008532 (96088854); pyridoxal 5'-phosphate synthase pdxT subunit: ACET3X_003240 (96083562).
  O-Phospho-4-hydroxy-L-threonine => 4-Hydroxy-L-threonine. O-Phospho-4-hydroxy-L-threonine + H2O <=> 4-Hydroxy-L-threonine + Orthophosphate (R05086, EC 4.2.3.1). Catalysed by threonine synthase: ACET3X_009725 (96090047).
  Pyridoxine <=> Pyridoxal. Pyridoxine + NADP+ <=> Pyridoxal + NADPH + H+ (R01708, EC 1.1.1.65). Catalysed by pyridoxine 4-dehydrogenase: ACET3X_002795 (96083117), ACET3X_005791 (96086113), ACET3X_009649 (96089971).
  Pyridoxal => Pyridoxal phosphate. ATP + Pyridoxal <=> ADP + Pyridoxal phosphate (R00174, EC 2.7.1.35). Catalysed by pyridoxine kinase: ACET3X_007060 (96087382).
  Pyridoxine <=> Pyridoxal. Pyridoxine + Oxygen <=> Pyridoxal + Hydrogen peroxide (R01711, EC 1.4.3.5). Catalysed by pyridoxamine 5'-phosphate oxidase: ACET3X_002801, ACET3X_003032.
  Pyridoxine => Pyridoxine phosphate. ATP + Pyridoxine <=> ADP + Pyridoxine phosphate (R01909, EC 2.7.1.35). Catalysed by pyridoxine kinase: ACET3X_007060.
  Pyridoxamine phosphate => Pyridoxal phosphate. Pyridoxamine phosphate + H2O + Oxygen <=> Pyridoxal phosphate + Ammonia + Hydrogen peroxide (R00277, EC 1.4.3.5). Catalysed by pyridoxamine 5'-phosphate oxidase: ACET3X_002801, ACET3X_003032.
  Pyridoxamine <=> Pyridoxal. Pyridoxamine + H2O + Oxygen <=> Pyridoxal + Ammonia + Hydrogen peroxide (R01710, EC 1.4.3.5). Catalysed by pyridoxamine 5'-phosphate oxidase: ACET3X_002801, ACET3X_003032.
  Pyridoxamine => Pyridoxamine phosphate. ATP + Pyridoxamine <=> ADP + Pyridoxamine phosphate (R02493, EC 2.7.1.35). Catalysed by pyridoxine kinase: ACET3X_007060.

Modules complete in this genome:
  Pyridoxal phosphate biosynthesis, R5P + glyceraldehyde-3P + glutamine => pyridoxal-P (M00916)
